2-deoxy-D-ribose 1-phosphate degradation in Strigomonas culicis

Class: Carbohydrate degradation. Proteins placed by automatic annotation (unreviewed entries).

Sub-pathway: D-glyceraldehyde 3-phosphate and acetaldehyde from 2-deoxy-alpha-D-ribose 1-phosphate
Step 2 of 2: deoxyribose-phosphate aldolase (EC 4.1.2.4). Genes: STCU_00301 (S9V1N9), STCU_03833 (S9W4R2)
  2-deoxy-D-ribose 5-phosphate = D-glyceraldehyde 3-phosphate + acetaldehyde [RHEA:12821]
